Cell cycle organisation > cytokinesis > phragmoplast microtubule organization > microtubule-associated protein (MAP65-2)
Cenchrus purpureus, MapMan bin assignment (PLAZA 5.0)

Identifier: 13.4.3.6
Parent bin: Cell cycle organisation > cytokinesis > phragmoplast microtubule organization

Genes assigned to this bin (2):
- GWHGAORA016384
- GWHGAORA056974
